Carbamoyl phosphate degradation in Streptococcus equi subsp. zooepidemicus H70

Class: Metabolic intermediate metabolism. Proteins placed by automatic annotation (unreviewed entries).

Sub-pathway: CO(2) and NH(3) from carbamoyl phosphate
Step 1 of 1: carbamate kinase (EC 2.7.2.2). Genes: SZO_14190 (C0MD74)
  hydrogencarbonate + NH4(+) + ATP = carbamoyl phosphate + ADP + H2O + H(+) [RHEA:10152]
